16S rRNA modification in Ramlibacter tataouinensis TTB310

Genome GCF_000215705.1 (Betaproteobacteria); 11 of 16 orthologous groups present.

- RsmA, 16S rRNA A1518 and A1519 N6-dimethyltransferase RsmA/KsgA/DIM1 (COG0030; EC 2.1.1.182): RTA_RS19375 (WP_013903131.1, 287 aa)
- RsmB, 16S rRNA C967 or C1407 C5-methylase, RsmB/RsmF family (COG0144; EC 2.1.1.176): RTA_RS16215 (WP_013902514.1, 421 aa), RTA_RS18240 (WP_013902912.1, 449 aa)
- RsmD, 16S rRNA G966 N2-methylase RsmD (COG0742; EC 2.1.1.171): RTA_RS17120 (WP_041675703.1, 211 aa)
- RsmE, 16S rRNA U1498 N3-methylase RsmE (COG1385; EC 2.1.1.193): RTA_RS19395 (WP_041675786.1, 236 aa)
- RsmG, 16S rRNA G527 N7-methylase RsmG (COG0357; EC 2.1.1.170): RTA_RS00360 (WP_013899368.1, 221 aa)
- RmsH, 16S rRNA C1402 N4-methylase RsmH (COG0275; EC 2.1.1.199): RTA_RS04920 (WP_041675058.1, 303 aa)
- RsmI, 16S rRNA C1402 (ribose-2'-O) methylase RsmI (COG0313; EC 2.1.1.198): RTA_RS02520 (WP_013899807.1, 310 aa), RTA_RS14635 (WP_013902193.1, 251 aa)
- RimM, 16S rRNA maturation factor RimM (COG0806): RTA_RS06195 (WP_013900529.1, 188 aa)
- RsuA, 16S rRNA U516 or 23S rRNA U2605 pseudouridylate synthase RsuA (COG1187; EC 5.4.99.19): RTA_RS03015 (WP_013899901.1, 199 aa), RTA_RS07350 (WP_013900760.1, 241 aa), RTA_RS09690 (WP_013901212.1, 465 aa), RTA_RS17855 (WP_013902835.1, 261 aa)
- YbeY, 16S rRNA maturation RNase YbeY (COG0319): RTA_RS03640 (WP_041676039.1, 143 aa)
- RlmE, 16S rRNA U1369 methylase RlmE/FtsJ (COG0293): RTA_RS09045 (WP_013901085.1, 220 aa)
Not found in this genome: RsmC (COG2813), IMP4 (COG2136), Nop10 (COG2260), Tsr3 (COG2042), GAR1 (COG3277)
